Protein biosynthesis > ribosome biogenesis > large ribosomal subunit (LSU) > LSU proteome > component eL32
Oryza sativa Japonica Group, MapMan bin assignment (MapMan store resource 541)

Identifier: 17.1.2.1.35
Parent bin: Protein biosynthesis > ribosome biogenesis > large ribosomal subunit (LSU) > LSU proteome

Genes assigned to this bin (4):
- LOC4347487 (60S ribosomal protein L32-1)
- LOC4346086 (large ribosomal subunit protein eL32z)
- LOC4347488 (large ribosomal subunit protein eL32z)
- LOC9268508 (large ribosomal subunit protein eL32z)
